# Arginine biosynthesis - Candidatus Purcelliella pentastirinorum
KEGG pathway ppet00220
Organism: Candidatus Purcelliella pentastirinorum (Prokaryotes > Bacteria > Enterobacteria > Purcelliella)
Derived from the reference map by orthology, which does not show that the pathway is active here.
Class: Metabolism > Amino acid metabolism

[Reactions]
  N-Acetyl-L-citrulline => L-Citrulline. N-Acetyl-L-citrulline + H2O <=> Acetate + L-Citrulline (R09107, EC 3.5.1.16). Catalysed by acetylornithine deacetylase: C9I82_258.
  N-Acetylornithine => L-Ornithine. N-Acetylornithine + H2O <=> Acetate + L-Ornithine (R00669, EC 3.5.1.16). Catalysed by acetylornithine deacetylase: C9I82_258.
